Sulfur metabolism - Psychrobacter cibarius
KEGG pathway pcia00920
Organism: Psychrobacter cibarius (Prokaryotes > Bacteria > other Gammaproteobacteria > Psychrobacter)
The steps and any description are KEGG's general ones. This genome's genes are matched to them by orthology.
Class: Metabolism > Energy metabolism

Sulfur is an essential element for life and the metabolism of organic sulfur compounds plays an important role in the global sulfur cycle. Sulfur occurs in various oxidation states ranging from +6 in sulfate to -2 in sulfide (H2S). Sulfate reduction can occur in both an energy consuming assimilatory pathway and an energy producing dissimilatory pathway. The assimilatory pathway, which is found in a wide range of organisms, produces reduced sulfur compounds for the biosynthesis of S-containing amino acids and does not lead to direct excretion of sulfide. In the dissimilatory pathway, which is restricted to obligatory anaerobic bacterial and archaeal lineages, sulfate (or sulfur) is the terminal electron acceptor of the respiratory chain producing large quantities of inorganic sulfide. Both pathways start from the activation of sulfate by reaction with ATP to form adenylyl sulfate (APS). In the assimilatory pathway APS is converted to 3'-phosphoadenylyl sulfate (PAPS) and then reduced to sulfite, and sulfite is further reduced to sulfide by the assimilatory sulfite reductase. In the dissimilatory pathway APS is directly reduced to sulfite, and sulfite is further reduced to sulfide by the dissimilatory sulfite reductase. The capacity for oxidation of sulfur is quite widespread among bacteria and archaea, comprising phototrophs and chemolithoautotrophs. The SOX (sulfur-oxidation) system is a well-known sulfur oxidation pathway and is found in both photosynthetic and non-photosynthetic sulfur-oxidizing bacteria. Green sulfur bacteria and purple sulfur bacteria carry out anoxygenic photosynthesis with reduced sulfur compounds such as sulfide and elemental sulfur, as well as thiosulfate (in some species with the SOX system), as the electron donor for photoautotrophic growth. In some chemolithoautotrophic sulfur oxidizers (such as Thiobacillus denitrificans), it has been suggested that dissimilatory sulfur reduction enzymes operate in the reverse direction, forming a sulfur oxidation pathway from sulfite to APS and then to sulfate.

## Dimethylsulfoniopropionate (DMSP) degradation, demethylation pathway, DMSP => methanethiol (module M00990, partly present)
(1) S,S-Dimethyl-beta-propiothetin => 3-(Methylthio)propanoate. Reaction R10333. No gene is listed for this step.
(2) 3-(Methylthio)propanoate => 3-(Methylthio)propanoyl-CoA. ATP + 3-(Methylthio)propanoate + CoA <=> AMP + Diphosphate + 3-(Methylthio)propanoyl-CoA (R10820, EC 6.2.1.44). Catalysed by 3-(methylthio)propionyl---CoA ligase: Q6344_01155.
(3) 3-(Methylthio)propanoyl-CoA => 3-(Methylthio)acryloyl-CoA. 3-(Methylthio)propanoyl-CoA + Acceptor <=> 3-(Methylthio)acryloyl-CoA + Reduced acceptor (R11130, EC 1.3.99.41). Catalysed by 3-(methylsulfanyl)propanoyl-CoA dehydrogenase: Q6344_00885, Q6344_07580, Q6344_07585.
(4) 3-(Methylthio)acryloyl-CoA => Methanethiol + Acetaldehyde. Reaction R10936. No gene is listed for this step.

## Further reactions
- Sulfate <=> Adenylyl sulfate. ATP + Sulfate <=> Diphosphate + Adenylyl sulfate (R00529, EC 2.7.7.4). Catalysed by sulfate adenylyltransferase: sat (Q6344_07230).
- 3'-Phosphoadenylyl sulfate => Sulfite. Thioredoxin + 3'-Phosphoadenylyl sulfate <=> Thioredoxin disulfide + Sulfite + Adenosine 3',5'-bisphosphate (R02021, EC 1.8.4.8). Catalysed by phosphoadenosine phosphosulfate reductase: Q6344_07245.
- Sulfite <=> Hydrogen sulfide. Hydrogen sulfide + 3 NADP+ + 3 H2O <=> Sulfite + 3 NADPH + 3 H+ (R00858, EC 1.8.1.2). Catalysed by sulfite reductase (NADPH) hemoprotein beta-component: Q6344_07235.
- L-Serine => O-Acetyl-L-serine. L-Serine + Acetyl-CoA <=> O-Acetyl-L-serine + CoA (R00586, EC 2.3.1.30). Catalysed by serine O-acetyltransferase: cysE (Q6344_06320).
- Thiosulfate => Tetrathionate. 2 Thiosulfate + 2 Ferricytochrome c <=> Tetrathionate + 2 Ferrocytochrome c (R00029, EC 1.8.2.2). Catalysed by thiosulfate dehydrogenase: Q6344_04890, Q6344_13095.
- O-Succinyl-L-homoserine + Hydrogen sulfide => Succinate + L-Homocysteine. O-Succinyl-L-homoserine + Hydrogen sulfide <=> L-Homocysteine + Succinate (R01288, EC 2.5.1.-). Catalysed by O-succinylhomoserine sulfhydrylase: Q6344_09025.
- L-Homoserine => O-Succinyl-L-homoserine. Succinyl-CoA + L-Homoserine <=> CoA + O-Succinyl-L-homoserine (R01777, EC 2.3.1.46). Catalysed by homoserine O-acetyltransferase/O-succinyltransferase: Q6344_02430.

## Other genes on the map
- Q6344_07215: sulfate ABC transporter substrate-binding protein [K02048]
- Q6344_07220: sulfate ABC transporter substrate-binding protein [K23163]
- cysT (Q6344_07210): sulfate ABC transporter permease subunit CysT [K02046]
- cysW (Q6344_07205): sulfate ABC transporter permease subunit CysW [K02047]
- cysA (Q6344_07200): sulfate ABC transporter ATP-binding protein [K02045; EC 7.3.2.3]
